DTMP biosynthesis via salvage pathway in Burkholderia gladioli BSR3

Class: Pyrimidine metabolism. Proteins placed by automatic annotation (unreviewed entries).

Sub-pathway: dTMP from thymine
Step 1 of 2: thymidine phosphorylase (EC 2.4.2.4); pyrimidine-nucleoside phosphorylase (EC 2.4.2.2). Genes: deoA (bgla_2g17570, F2LMB4)
  thymidine + phosphate = 2-deoxy-alpha-D-ribose 1-phosphate + thymine [RHEA:16037]
